Peptidoglycan recycling in Grimontia indica

Class: Cell wall biogenesis. Proteins placed by automatic annotation (unreviewed entries).

Member: N-acetylglucosamine kinase (EC 2.7.1.59). Genes: nagK (D515_04541, R1I8Y8)
  N-acetyl-D-glucosamine + ATP = N-acetyl-D-glucosamine 6-phosphate + ADP + H(+) [RHEA:17417]
Member: anhydro-N-acetylmuramic acid kinase (EC 2.7.1.170). Genes: anmK (D515_01128, R1GV09)
  1,6-anhydro-N-acetyl-beta-muramate + ATP + H2O = N-acetyl-D-muramate 6-phosphate + ADP + H(+) [RHEA:24952]
Member: N-acetylmuramic acid 6-phosphate etherase (EC 4.2.1.126). Genes: murQ (D515_03057, R1ISF7)
  N-acetyl-D-muramate 6-phosphate + H2O = N-acetyl-D-glucosamine 6-phosphate + (R)-lactate [RHEA:26410]
Member: UDP-N-acetylmuramate L-alanyl-gamma-D-glutamyl-meso-2,6-diaminoheptanedioate ligase (EC 6.3.2.45). Genes: mpl (D515_04760, R1GY93)
  UDP-N-acetyl-alpha-D-muramate + L-alanyl-gamma-D-glutamyl-meso-2,6-diaminopimelate + ATP = UDP-N-acetyl-alpha-D-muramoyl-L-alanyl-gamma-D-glutamyl-meso-2,6-diaminopimelate + ADP + phosphate + H(+) [RHEA:29563]
Other members. Genes: nagZ (D515_01129, R1GVG0)
